Protein export - Bradyrhizobium roseum
KEGG pathway bros03060
Organism: Bradyrhizobium roseum (Prokaryotes > Bacteria > Alphaproteobacteria > Bradyrhizobium)
Derived from the reference map by orthology, which does not show that the pathway is active here.
Only part of this genome's gene assignments is listed here.
Class: Genetic Information Processing > Folding, sorting and degradation

[Genes]
ffs (QUH67_32540): signal recognition particle 4.5S RNA [K01983]
secA (QUH67_03130): preprotein translocase subunit SecA [K03070; EC 7.4.2.8]
secB (QUH67_01165): preprotein translocase subunit SecB [K03071]
secD (QUH67_17160): preprotein translocase subunit SecD [K03072]
secE (QUH67_13845): preprotein translocase subunit SecE [K03073]
secF (QUH67_17165): preprotein translocase subunit SecF [K03074]
secG (QUH67_16910): preprotein translocase subunit SecG [K03075]
secY (QUH67_14075): preprotein translocase subunit SecY [K03076]
lepB (QUH67_03470): signal peptidase I [K03100; EC 3.4.21.89]
lepB (QUH67_15405): signal peptidase I [K03100; EC 3.4.21.89]
lepB (QUH67_24060): signal peptidase I [K03100; EC 3.4.21.89]
lspA (QUH67_30030): signal peptidase II [K03101; EC 3.4.23.36]
ffh (QUH67_01810): signal recognition particle subunit SRP54 [K03106; EC 3.6.5.4]
ftsY (QUH67_01845): fused signal recognition particle receptor [K03110]
tatB (QUH67_17110): sec-independent protein translocase protein TatB [K03117]
tatC (QUH67_17115): sec-independent protein translocase protein TatC [K03118]
yajC (QUH67_17155): preprotein translocase subunit YajC [K03210]
yidC (QUH67_32445): YidC/Oxa1 family membrane protein insertase [K03217]
